One subsystem of EMBL GEMs Actinokineospora terrae DSM 44260, a genome-scale metabolic model of Actinokineospora terrae DSM 44260: 3 reactions and 4 genes.
The model file names no subsystems; reactions are grouped by the subsystem or pathway that their identifiers have in BiGG, VMH, KEGG or MetaCyc, so a group may be only a fragment of its pathway.

- Glycolate + O2 => Glyoxylate + Hydrogen peroxide in the cytosol. Glycolate oxidase (EC 1.1.3.15), encoded by WP_092776950.1 or WP_092782286.1.
- Glyoxylate + H2O + Nicotinamide adenine dinucleotide => 2 H+ + Nicotinamide adenine dinucleotide - reduced + Oxalate in the cytosol. Glyoxylate oxidase, encoded by WP_092777966.1.
- Glycine + H2O + O2 => Glyoxylate + Hydrogen peroxide + Ammonium in the cytosol. Glycine oxidase (EC 1.4.3.19, 1.4.3.3), encoded by WP_092786108.1.

Subsystem: Glyoxylate and dicarboxylate metabolism